A KEGG organism pathway
Organism: Massilia litorea (Prokaryotes > Bacteria > Betaproteobacteria > Massilia)
Derived from the reference map by orthology, which does not show that the pathway is active here.

[Reaction sequence 1]
(1) L-Aspartate => Iminoaspartate. L-Aspartate + Oxygen <=> Iminoaspartate + Hydrogen peroxide (R00481, EC 1.4.3.16). Catalysed by L-aspartate oxidase: nadB (LPB04_17805).
(2) Iminoaspartate => Quinolinate. Quinolinate + 2 H2O + Orthophosphate <=> Iminoaspartate + Glycerone phosphate (R04292, EC 2.5.1.72). Catalysed by quinolinate synthase: nadA (LPB04_17775).
(3) Quinolinate => Nicotinate D-ribonucleotide. Nicotinate D-ribonucleotide + Diphosphate + CO2 <=> Quinolinate + 5-Phospho-alpha-D-ribose 1-diphosphate (R03348, EC 2.4.2.19). Catalysed by nicotinate-nucleotide pyrophosphorylase (carboxylating): LPB04_17780.
(4) Nicotinate D-ribonucleotide <=> Deamino-NAD+. ATP + Nicotinate D-ribonucleotide <=> Diphosphate + Deamino-NAD+ (R03005, EC 2.7.7.18). Catalysed by nicotinate-nucleotide adenylyltransferase: LPB04_09810.
(5) Deamino-NAD+ => NAD+. ATP + Deamino-NAD+ + L-Glutamine + H2O <=> AMP + Diphosphate + NAD+ + L-Glutamate (R00257, EC 6.3.5.1). Catalysed by NAD+ synthase (glutamine-hydrolysing): LPB04_20930.

[Further reactions]
  Succinate semialdehyde => Succinate. Succinate semialdehyde + NAD+ + H2O <=> Succinate + NADH + H+ (R00713, EC 1.2.1.16). Catalysed by succinate-semialdehyde dehydrogenase / glutarate-semialdehyde dehydrogenase: gabD (LPB04_07930), LPB04_18515, LPB04_23610.
  Succinate semialdehyde => Succinate. Succinate semialdehyde + NADP+ + H2O <=> Succinate + NADPH + H+ (R00714, EC 1.2.1.16, 1.2.1.79). Catalysed by succinate-semialdehyde dehydrogenase / glutarate-semialdehyde dehydrogenase: gabD, LPB04_18515, LPB04_23610.
  Nicotinate D-ribonucleotide <=> Nicotinate. Nicotinate D-ribonucleotide + Diphosphate + ADP + Orthophosphate <=> Nicotinate + 5-Phospho-alpha-D-ribose 1-diphosphate + ATP + H2O + H+ (R01724, EC 6.3.4.21). Catalysed by nicotinate phosphoribosyltransferase: pncB (LPB04_14925).
  Nicotinate D-ribonucleotide => Nicotinate D-ribonucleoside. Nicotinate D-ribonucleotide + H2O <=> Nicotinate D-ribonucleoside + Orthophosphate (R03346, EC 3.1.3.5). Catalysed by 5'-nucleotidase: LPB04_00915, LPB04_19370; 5'/3'-nucleotidase: surE (LPB04_12695).
  Nicotinate D-ribonucleoside <=> Nicotinate. Nicotinate D-ribonucleoside + Orthophosphate <=> Nicotinate + alpha-D-Ribose 1-phosphate + H+ (R02295, EC 2.4.2.1). Catalysed by purine-nucleoside phosphorylase: xapA (LPB04_00830).
  Deamino-NAD+ => Nicotinate D-ribonucleotide. Deamino-NAD+ + H2O <=> AMP + Nicotinate D-ribonucleotide (R03004, EC 3.6.1.22). Catalysed by NAD+ diphosphatase: nudC (LPB04_04895).
  Nicotinamide => Nicotinate. Nicotinamide + H2O <=> Nicotinate + Ammonia (R01268, EC 3.5.1.19). Catalysed by nicotinamidase/pyrazinamidase: LPB04_17870.
  NAD+ => Nicotinamide D-ribonucleotide. NAD+ + H2O <=> AMP + Nicotinamide D-ribonucleotide (R00103, EC 3.6.1.22). Catalysed by NAD+ diphosphatase: nudC.
  Nicotinamide D-ribonucleotide <=> NAD+. ATP + Nicotinamide D-ribonucleotide <=> Diphosphate + NAD+ (R00137, EC 2.7.7.18). Catalysed by nicotinate-nucleotide adenylyltransferase: LPB04_09810.
  NAD+ => NADP+. ATP + NAD+ <=> ADP + NADP+ (R00104, EC 2.7.1.23). Catalysed by NAD+ kinase: LPB04_07860.
  NAD+ <=> NADP+. NADPH + NAD+ + H+ <=> NADP+ + NADH + H+ (R13176, EC 7.1.1.1). Catalysed by proton-translocating NAD(P)+ transhydrogenase subunit alpha: LPB04_07540, LPB04_07545; proton-translocating NAD(P)+ transhydrogenase subunit beta: LPB04_07550.
  Nicotinamide D-ribonucleotide => Nicotinate D-ribonucleotide. Nicotinamide D-ribonucleotide + H2O <=> Nicotinate D-ribonucleotide + Ammonia (R02322, EC 3.5.1.42). Catalysed by nicotinamide-nucleotide amidase: LPB04_08280.
  Nicotinamide D-ribonucleotide => Nicotinamide-beta-riboside. Nicotinamide D-ribonucleotide + H2O <=> Nicotinamide-beta-riboside + Orthophosphate (R02323, EC 3.1.3.5). Catalysed by 5'-nucleotidase: LPB04_00915, LPB04_19370; 5'/3'-nucleotidase: surE.
  Nicotinamide-beta-riboside <=> Nicotinamide. Nicotinamide-beta-riboside + Orthophosphate <=> Nicotinamide + alpha-D-Ribose 1-phosphate (R02294, EC 2.4.2.1). Catalysed by purine-nucleoside phosphorylase: xapA.

Name of this pathway: Nicotinate and nicotinamide metabolism - Massilia litorea
KEGG pathway mlir00760
Class: Metabolism > Metabolism of cofactors and vitamins

[Modules complete in this genome]
  NAD biosynthesis, aspartate => quinolinate => NAD (M00115)
